Molybdopterin biosynthesis in Bordetella pertussis 18323

Class: Cofactor biosynthesis. Proteins placed by automatic annotation (unreviewed entries).

Member: molybdopterin synthase (EC 2.8.1.12). Genes: moaE (BN118_2520, A0A0T7CQN1)
  2 [molybdopterin-synthase sulfur-carrier protein]-C-terminal-Gly-aminoethanethioate + cyclic pyranopterin phosphate + H2O = molybdopterin + 2 [molybdopterin-synthase sulfur-carrier protein]-C-terminal Gly-Gly + 2 H(+) [RHEA:26333]
Member: molybdopterin adenylyltransferase (EC 2.7.7.75). Genes: mogA (BN118_1354, A0A0T7CML6)
  molybdopterin + ATP + H(+) = adenylyl-molybdopterin + diphosphate [RHEA:31331]
Member: molybdopterin molybdotransferase (EC 2.10.1.1). Genes: moeA (BN118_1121, A0A0T7CLY0), moeA (BN118_2522, A0A0T7CR03)
  adenylyl-molybdopterin + molybdate = Mo-molybdopterin + AMP + H(+) [RHEA:35047]
Member: GTP 3',8-cyclase (EC 4.1.99.22). Genes: moaA (BN118_2523, A0A0T7CQR4)
  GTP + AH2 + S-adenosyl-L-methionine = (8S)-3',8-cyclo-7,8-dihydroguanosine 5'-triphosphate + 5'-deoxyadenosine + L-methionine + A + H(+) [RHEA:49576]
Member: cyclic pyranopterin monophosphate synthase (EC 4.6.1.17). Genes: moaC (BN118_2518, A0A0T7CQJ3)
  (8S)-3',8-cyclo-7,8-dihydroguanosine 5'-triphosphate = cyclic pyranopterin phosphate + diphosphate [RHEA:49580]
Other members. Genes: moaB (BN118_2521, A0A0T7CQL1), moaD (BN118_2519, A0A0T7CQW4)
